VXN
Organism: Homo sapiens
Evidence: text mining, prediction, high-throughput screens or automatic expansion of pathway diagrams; not curated as such by hand
Identifier: Q8TAG6
Protein name: Vexin

Text-mined or predicted regulation:
Transcription factors without a cited paper, each regulates transcription of VXN: CEBPA, CTCF, ESR1, ETS1, FOS, FOXA1, FOXP1, GATA2, GATA3, HNF4A, MITF, PRDM14, STAT1, TFAP2C [PAZAR, DoRothEA confidence D]